One subsystem of EMBL GEMs Erysipelothrix larvae LV19, a genome-scale metabolic model of Erysipelothrix larvae LV19: 4 reactions and 1 gene.
The model file names no subsystems; reactions are grouped by the subsystem or pathway that their identifiers have in BiGG, VMH, KEGG or MetaCyc, so a group may be only a fragment of its pathway.

1. Benzoylsuccinyl-CoA thiolase
   CoA + 4 H+ + O-Succinylbenzoyl-CoA <-> Succinyl-CoA + Benzoyl-CoA  (cytosol)

2. Benzyl alcohol dehydrogenase, EC 1.1.1.90
   NAD+ + Benzyl alcohol <-> H+ + NADH + Benzaldehyde  (cytosol)
   Genes: WP_067630601.1

3. Benzaldehyde dehydrogenase, EC 1.2.1.29
   H2O + NAD+ + Benzaldehyde -> 2 H+ + NADH + Benzoate  (cytosol)

4. Benzoate CoA ligase, EC 6.2.1.25
   ATP + CoA + 4 H+ + Benzoate -> AMP + Diphosphate + Benzoyl-CoA  (cytosol)

Subsystem: Aromatic Compound degradation